293424.8 (emmamglass/bacterialvaginosis_interactions): Alanine, aspartate and glutamate metabolism
Organism: uncultured Gardnerella sp.
7 reactions and 11 genes.
The model file names no subsystems; reactions are grouped by the subsystem or pathway that their identifiers have in BiGG, VMH, KEGG or MetaCyc, so a group may be only a fragment of its pathway.
Gene identifiers with a prefix, such as fia:NA23_10135, appear to be sequence matches in KEGG and can belong to other species.

1. GOGAT (rxn27889_c), EC 1.4.1.13
   NADP + 2 L-Glutamate <=> NADPH + 2-Oxoglutarate + L-Glutamine + H+  (cytosol)
   Genes: fia:NA23_10135 or pru:PRU_0699

2. Glutamate Dehydrogenase 2 (rxn27887_c), EC 1.4.1.3, 1.4.1.4
   H2O + NADP + L-Glutamate <=> NADPH + NH3 + 2-Oxoglutarate + H+  (cytosol)
   Genes: fia:NA23_10135 or pru:PRU_0699

3. ALT (rxn38029_c), EC 2.6.1.2
   2-Oxoglutarate + L-Alanine <=> Pyruvate + L-Glutamate  (cytosol)
   Genes: gva:HMPREF0424_1311 or gvg:HMPREF0421_20798

4. 2-oxoglutarate-glutamate aminotransferase (rxn30355_c), EC 2.6.1.1
   2-Oxoglutarate + L-Aspartate <=> Oxaloacetate + L-Glutamate  (cytosol)
   Genes: gva:HMPREF0424_1220

5. Glucosamine--Fructose-6-Phosphate Aminotransferase (Isomerizing) (rxn32371_c), EC 2.6.1.16
   D-fructose-6-phosphate + L-Glutamine <=> L-Glutamate + D-Glucosamine phosphate  (cytosol)
   Genes: gva:HMPREF0424_1065

6. Glutamate-Ammonia Ligase (rxn19836_c), EC 6.3.1.2
   ATP + NH3 + L-Glutamate => ADP + Phosphate + L-Glutamine + H+  (cytosol)
   Genes: gvg:HMPREF0421_20432 or gva:HMPREF0424_1112

7. GLUN (rxn30680_c), EC 3.5.1.2, 3.5.1.38, 6.3.5.4
   H2O + L-Glutamine => NH3 + L-Glutamate  (cytosol)
   Genes: gvh:HMPREF9231_0806 or gvg:HMPREF0421_20757 or haxi:HAALTHF_04080n